GNG11
Organism: Homo sapiens
Evidence: text mining, prediction, high-throughput screens or automatic expansion of pathway diagrams; not curated as such by hand
Identifier: P61952
Protein name: Guanine nucleotide-binding protein G(I)/G(S)/G(O) subunit gamma-11

Text-mined or predicted regulation:
- Transcription factors without a cited paper, each regulates transcription of GNG11: CTCF, GATA3, SOX2 [PAZAR, DoRothEA confidence D]; E2F6, EP300, GATA2, HDAC2, MAX, MYC [ENCODE-distal]; STAT1 [ENCODE-distal, PAZAR, DoRothEA confidence D]; TAL1 [ARACNe-GTEx, ENCODE-distal, PAZAR, DoRothEA confidence D]